gibberellin biosynthesis I (non C-3, non C-13 hydroxylation)

Organism: Malus domestica
Source: MdomesticaCyc enzyme list, placed on PMN pathways by enzyme name (computationally predicted pathway/genome database)

Reaction steps:
1. gibberellin A12 + 2-oxoglutarate + dioxygen => gibberellin A15 (open lactone form) + succinate + CO2 (EC 1.14.11; RXN1F-162)
   enzyme: (gibberellin-12), 2-oxoglutarate:oxygen oxidoreductase, encoded by MD01G1192100, MD02G1198000, MD06G1050300, MD08G1163300, MD08G1163600, MD10G1088100, MD15G1088200, MD15G1393500, MD00G1003600, MD00G1123700
2. gibberellin A15 (open lactone form) + dioxygen + 2-oxoglutarate => gibberellin A24 + H2O + CO2 + succinate (EC 1.14.11; RXN1F-163)
   enzyme: (gibberellin-15), 2-oxoglutarate:oxygen oxidoreductase, encoded by MD01G1192100, MD02G1198000, MD06G1050300, MD08G1163300, MD08G1163600, MD10G1088100, MD15G1088200, MD15G1393500, MD00G1003600, MD00G1123700
3. gibberellin A24 + dioxygen + 2-oxoglutarate => H+ + gibberellin A9 + 2 CO2 + succinate (EC 1.14.11; RXN1F-164)
   enzyme: (gibberellin-24), 2-oxoglutarate:oxygen oxidoreductase, encoded by MD01G1192100, MD02G1198000, MD04G1098400, MD06G1050300, MD08G1163300, MD08G1163600, MD08G1220000, MD09G1086400, MD09G1086700, MD09G1087200, MD10G1088100, MD12G1119300, MD12G1122800, MD15G1088200, MD15G1393500, MD15G1410200, MD00G1003600, MD00G1123700
4. gibberellin A9 + 2-oxoglutarate + dioxygen => gibberellin A4 + succinate + CO2 (EC 1.14.11; RXN1F-165)
   no enzyme is linked to this step in the database
5. gibberellin A24 + 2-oxoglutarate + dioxygen => H+ + gibberellin A25 + CO2 + succinate (EC 1.14.11; RXN1F-99)
   no enzyme is linked to this step in the database
   follows step 2
6. gibberellin A25 + 2-oxoglutarate + dioxygen => gibberellin A13 + succinate + CO2 (EC 1.14.11; RXN-6541)
   no enzyme is linked to this step in the database
7. gibberellin A24 + 2-oxoglutarate + dioxygen => gibberellin A36 + succinate + CO2 (EC 1.14.11; RXN-6523)
   no enzyme is linked to this step in the database
   follows step 2

Genes (18): MD01G1192100, MD02G1198000, MD06G1050300, MD08G1163300, MD08G1163600, MD10G1088100, MD15G1088200, MD15G1393500, MD00G1003600, MD00G1123700, MD04G1098400, MD08G1220000, MD09G1086400, MD09G1086700, MD09G1087200, MD12G1119300, MD12G1122800, MD15G1410200

Identifier: PWY-5070
Synonyms: gibberellin biosynthesis I (late C-3 hydroxylation); gibberellin biosynthesis I (late C-13 hydroxylation)
Pathway class: Gibberellin biosynthesis
Linked pathways: gibberellin A12 -> GA12 biosynthesis
Evidence in the reference record: experimental
References: PMID 5638147, 11986764, 15075394

Summary (from the reference record of this pathway):
General Information: At the time of this review, 136 fully characterized gibberellins (starting with GA1 [PMID 5638147]) have been identified in more than a hundred vascular plant species, seven bacteria and seven fungi [PMID 11986764]. Of these gibberellins only a few have biological activity. Many of the GAs identified early in the history of the discovery of these hormones are the ones which possess the highest biological activity. These include GA1, GA3, GA4, GA5, GA6 and GA7. GA1 is the most active GA for stem elongation in Zea mays and Pisum sativum, while GA4 is the most active GA in Cucurbitaceae and in Arabidopsis thaliana. GA3 (gibberellic acid), on the other hand, has been identified in more than 40 plants and is the major GA in the fungus Gibberella fujikuroi. GA3 is used commercially to promote seed germination, stem elongation and fruit growth. In Lolium, GA5 and GA6 have been shown to enhance flowering, whilst GA1 and GA4 enhanced stem elongation [PMID 12475622]. Gibberellins are diterpenes which, in higher plants, are synthesized in the plastids from glyceraldehyde-3-phosphate and pyruvate via the isopentenyl diphosphate (IPP). They all have either 19 or 20 carbon units grouped into either four or five ring systems (see C20 skeleton and C19 skeleton, respectively). The fifth ring is a lactone ring. GAs containing a tetracyclic ent-gibberellane structure (C20 skeleton) are called C20-GAs, whereas GAs containing a pentacyclic 20-nor-ent-gibberellane structure (C19 skeleton) are called C19-GAs. C20-GAs do not usually have biological activity but can be metabolized to active C19-GAs (note that not all C19-GAs are bioactive). Gibberellins are believed to be synthesized in young tissues of the shoot and also the developing seed. It is uncertain whether young root tissues also produce gibberellins. There is also some evidence that leaves may be the source of some biosynthesis. Active gibberellins show many physiological effects, each depending on the type of gibberellin present as well as the species of plant. Some of the physiological processes stimulated by gibberellins are: i) stimulation of stem elongation by stimulating cell division and elongation, ii) stimulation of bolting/flowering in response to long days, iii) interruption of seed dormancy in plants requiring stratification or light to induce germination, iv) stimulation of enzyme production (α-amylases) in germinating cereal grains for mobilization of seed reserves, v) induction of maleness in dioecious flowers (sex expression), vi) parthenocarpic (seedless) fruit development, and vii) delay of senescence in leaves and citrus fruits. Certain commercial chemicals which are used to stunt growth do so in part because they block the synthesis of gibberellins. Some of these chemicals are phosphon D, amo-1618, cycocel, ancymidol and paclobutrazol (more inhibitors of GA biosynthesis can be found in ). During active growth, the plant will maintain giberellin homeostasis by metabolizing most gibberellins by rapid hydroxylation to inactive conjugates. Active gibberellin A3 is degraded much slower which helps to explain the symptoms observed in the disease bakanae caused by the rice pathogen Gibberella fujikuroi. This pathogen produces large amounts of GA3 which it secretes. Inactive conjugates might be stored or translocated via the phloem and xylem before their release (activation) at the proper time and in the proper tissue. This Pathways: GA12, the first true gibberellin is synthesized in plastids (see GA12 biosynthesis). It is then further oxidized in the cytosol to a wide range of gibberellins. Depending on the sequence of hydroxylation at the 3β- and 13-positions, parallel pathways branch from GA12 to the C19-GAs, the number and prevalence of these branch pathways varying from species to species. The presence of the non 3, 13-hydroxylation branch pathway (also known as late 3, 13-hydroxylation), a pathway originating from GA12 and leading to the hydroxylated C19 GA4 has been demonstrated in many species including rice, wheat and Arabidopsis thaliana [PMID 15075394, 16160850, 2236013]. Enzymes: The reactions of this pathway are catalyzed by 2-oxoglutarate-dependent dioxygenases. The first enzyme, gibberellin 20-oxidase, catalyzes the removal of C-20, thereby forming the C19-skeleton in GA4. This enzyme performs the sequential oxidation of C-20 to the alcohol and aldehyde, followed by the removal of the C atom through formation of the 4, 10-lactone ring. The alcohol intermediate (GA15) must be in its open lactone form (free alcohol) to be catalyzed by the enzyme. It is however extracted from plants in its closed δ-lactone form (gibberellin A15 (closed lactone form)) which is no longer oxidized by GA20-oxidases. Although it is not certain whether this form occurs naturally in planta or is an artifact of the extraction procedure, it is interesting to note that spinach cell-free extracts contain an enzyme able to catalyze the conversion of the δ-lactone form to its free alcohol form. Additional oxidation reactions leading to the formation of growth-active GAs such as GA4 are performed by gibberellin 3-oxidases which, depending on the species, are varyingly regiospecific.
